Lysine degradation in Haliangium ochraceum (strain DSM 14365 / JCM 11303 / SMP-2)
Subsystem of Path2Models BMID000000140992, a genome-scale metabolic model of Haliangium ochraceum (strain DSM 14365 / JCM 11303 / SMP-2). It holds 17 reactions and 45 genes.
The model assigns no subsystems; reactions are grouped by the KEGG pathway of their KEGG reaction, so a group may be only a fragment of its pathway. Arrows are two-way because the pipeline did not curate directions.

1. (S)-3-Hydroxybutanoyl-CoA hydro-lyase (MNXR1863_i), EC 4.2.1.-, 4.2.1.116, 4.2.1.17, 4.2.1.55
   H2O + crotonoyl-CoA(4-) <-> (S)-3-hydroxybutanoyl-CoA(4-)  (intracellular)
   Genes: Hoch_0473 or Hoch_1658 or Hoch_1660 or Hoch_3456 or MetaCyc_GI43_483_MONOMER or MetaCyc_GI43_1181_MONOMER or MetaCyc_GI43_1193_MONOMER or MetaCyc_GI43_1667_MONOMER or MetaCyc_GI43_3613_MONOMER or MetaCyc_GI43_3802_MONOMER or MetaCyc_GI43_4639_MONOMER or MetaCyc_GI43_4820_MONOMER or MetaCyc_GI43_4923_MONOMER or MetaCyc_GI43_5233_MONOMER or MetaCyc_GI43_5533_MONOMER or MetaCyc_GI43_6519_MONOMER

2. (S)-3-Hydroxybutanoyl-CoA:NAD+ oxidoreductase (MNXR2899_i), EC 1.1.1.157, 1.1.1.211, 1.1.1.35
   H(+) + NADH(2-) + acetoacetyl-CoA(4-) <-> (S)-3-hydroxybutanoyl-CoA(4-) + NAD(+)  (intracellular)
   Genes: Hoch_1658 or Hoch_1660 or Hoch_2339 or Hoch_3456 or Hoch_6697 or Hoch_1177 or Hoch_2950 or Hoch_3320 or Hoch_3780

3. N6-(L-1,3-Dicarboxypropyl)-L-lysine:NAD+ oxidoreductase (L-lysine-forming) (MNXR4761_i), EC 1.5.1.7
   H2O + L-saccharopine + NAD(+) <-> H(+) + NADH(2-) + 2-oxoglutarate + L-lysinium(1+)  (intracellular)
   Genes: Hoch_6504

4. 4-Trimethylammoniobutanoate,2-oxoglutarate:oxygen oxidoreductase (3-hydroxylating) (MNXR33463_i), EC 1.14.11.1
   CO(2) + succinate(2-) + carnitine <-> 2-oxoglutarate + dioxygen + 4-(trimethylammonio)butanoate  (intracellular)
   Genes: Hoch_4369

5. N6-(L-1,3-Dicarboxypropyl)-L-lysine:NADP+ oxidoreductase (L-lysine-forming) (MNXR4762_i), EC 1.5.1.7, 1.5.1.8
   H2O + L-saccharopine + NADP(+) <-> H(+) + 2-oxoglutarate + NADPH + L-lysinium(1+)  (intracellular)
   Genes: Hoch_6504

6. L-Lysine 2,3-aminomutase (MNXR3345_i), EC 5.4.3.2
   L-lysinium(1+) <-> (3S)-3,6-diammoniohexanoate  (intracellular)
   Genes: Hoch_0181 or Hoch_3939 or MetaCyc_GI43_190_MONOMER or MetaCyc_GI43_3965_MONOMER

7. (3S)-3,6-Diaminohexanoate 5,6-aminomutase (MNXR6765_i), EC 5.4.3.3
   (3S)-3,6-diammoniohexanoate <-> (3S,5S)-3,5-diammoniohexanoate  (intracellular)

8. L-erythro-3,5-diaminohexanoate:NAD+ oxidoreductase (deaminating) (MNXR7279_i), EC 1.4.1.11, 1.4.1.-
   H(+) + NADH(2-) + NH4(+) + (5S)-5-amino-3-oxohexanoic acid zwitterion <-> (3S,5S)-3,5-diammoniohexanoate + H2O + NAD(+)  (intracellular)

9. Butanoyl-CoA:(acceptor) 2,3-oxidoreductase (MNXR410_i), EC 1.3.1.44, 1.3.8.1, 1.3.99.2
   H(+) + NADH(2-) + crotonoyl-CoA(4-) <-> butanoyl-CoA + NAD(+)  (intracellular)
   Genes: Hoch_4640 or Hoch_1654 or Hoch_1659 or Hoch_3365 or Hoch_4197 or Hoch_4885 or Hoch_5486

10. N6-(L-1,3-Dicarboxypropyl)-L-lysine:NAD+ oxidoreductase (MNXR32776_i), EC 1.5.1.9
   H2O + L-saccharopine + NAD(+) <-> H(+) + NADH(2-) + allysine zwitterion + L-glutamate  (intracellular)
   Genes: MetaCyc_GI43_2332_MONOMER or MetaCyc_GI43_6552_MONOMER or MetaCyc_GI43_20_MONOMER

11. L-lysine,NADPH:oxygen oxidoreductase (6-hydroxylating) (MNXR6565_i), EC 1.14.13.59
   H2O + N(6)-hydroxy-L-lysine zwitterion + NADP(+) <-> dioxygen + NADPH + L-lysinium(1+)  (intracellular)
   Genes: MetaCyc_GI43_4395_MONOMER or MetaCyc_GI43_6210_MONOMER

12. Acetyl-CoA:acetyl-CoA C-acetyltransferase (MNXR341_i), EC 2.3.1.16, 2.3.1.9
   CoA + acetoacetyl-CoA(4-) <-> 2 acetyl-CoA(4-)  (intracellular)
   Genes: Hoch_1657 or Hoch_3781

13. Acetyl-CoA:N6-hydroxy-L-lysine 6-acetyltransferase (MNXR7738_i), EC 2.3.1.102
   CoA + N(6)-acetyl-N(6)-hydroxy-L-lysine zwitterion <-> acetyl-CoA(4-) + N(6)-hydroxy-L-lysine zwitterion  (intracellular)

14. 2-Oxoadipate:lipoamde 2-oxidoreductase(decarboxylating and acceptor-succinylating) (MNXR48472_i), EC 1.2.4.2
   2 H(+) + 2-oxoadipate(2-) + Enzyme N6-(lipoyl)lysine <-> CO(2) + [Dihydrolipoyllysine-residue succinyltransferase] S-glutaryldihydrolipoyllysine  (intracellular)
   Genes: Hoch_4994

15. Glutaryl-CoA:dihydrolipoamide S-succinyltransferase (MNXR15077_i), EC 2.3.1.61
   dihydrolipoylprotein + glutaryl-CoA(5-) <-> CoA + [Dihydrolipoyllysine-residue succinyltransferase] S-glutaryldihydrolipoyllysine  (intracellular)
   Genes: Hoch_4995

16. Glutaryl-CoA:(acceptor) 2,3-oxidoreductase (decarboxylating) (MNXR58248_i), EC 1.3.8.6, 1.3.99.7
   CO(2) + crotonoyl-CoA(4-) + a reduced electron-transfer flavoprotein <-> Electron-transferring flavoprotein + glutaryl-CoA(5-)  (intracellular)
   Genes: Hoch_4889

17. L-3-Aminobutyryl-CoA ammonia-lyase (MNXR8615_i), EC 4.3.1.14
   NH4(+) + crotonoyl-CoA(4-) <-> L-3-aminobutanoyl-CoA(3-)  (intracellular)

Genes: Hoch_1658, Hoch_1660, Hoch_2339, Hoch_3456, Hoch_6697, Hoch_1177, Hoch_2950, Hoch_3320, Hoch_3780, Hoch_0473, MetaCyc_GI43_483_MONOMER, MetaCyc_GI43_1181_MONOMER, MetaCyc_GI43_1193_MONOMER, MetaCyc_GI43_1667_MONOMER, MetaCyc_GI43_3613_MONOMER, MetaCyc_GI43_3802_MONOMER, MetaCyc_GI43_4639_MONOMER, MetaCyc_GI43_4820_MONOMER, MetaCyc_GI43_4923_MONOMER, MetaCyc_GI43_5233_MONOMER, MetaCyc_GI43_5533_MONOMER, MetaCyc_GI43_6519_MONOMER, Hoch_1657, Hoch_3781, Hoch_6504, Hoch_4369, Hoch_4994, Hoch_4889, Hoch_0181, Hoch_3939, MetaCyc_GI43_190_MONOMER, MetaCyc_GI43_3965_MONOMER, Hoch_4995, Hoch_4640, Hoch_1654, Hoch_1659, Hoch_3365, Hoch_4197, Hoch_4885, Hoch_5486, MetaCyc_GI43_2332_MONOMER, MetaCyc_GI43_6552_MONOMER, MetaCyc_GI43_20_MONOMER, MetaCyc_GI43_4395_MONOMER, MetaCyc_GI43_6210_MONOMER